# Styrene degradation - Kocuria marina subsp. indica
KEGG pathway kii00643
Organism: Kocuria marina subsp. indica (Prokaryotes > Bacteria > Actinomycetota > Kocuria)
The steps and any description are KEGG's general ones. This genome's genes are matched to them by orthology.
Only part of this genome's gene assignments is listed here.
Class: Metabolism > Xenobiotics biodegradation and metabolism

Reactions:
Acrylamide => Acrylic acid. Acrylic acid + Ammonia <=> Acrylamide + H2O (R05551, EC 3.5.1.4). Catalysed by amidase: KocCE7_10495.
3-Vinylcatechol => 2-Hydroxy-6-oxoocta-2,4,7-trienoate. 3-Vinylcatechol + Oxygen <=> 2-Hydroxy-6-oxoocta-2,4,7-trienoate (R05404, EC 1.13.11.2). Catalysed by catechol 2,3-dioxygenase: KocCE7_10755.
2-Phenylacetamide => Phenylacetic acid. 2-Phenylacetamide + H2O <=> Phenylacetic acid + Ammonia (R02540, EC 3.5.1.4). Catalysed by amidase: KocCE7_10495.
